Phosphatidylethanolamine biosynthesis in Sedimentitalea nanhaiensis

Class: Phospholipid metabolism. Proteins placed by automatic annotation (unreviewed entries).

Sub-pathway: phosphatidylethanolamine from CDP-diacylglycerol
Step 2 of 2: phosphatidylserine decarboxylase (EC 4.1.1.65). Genes: psd (SAMN05216236_103191, A0A1I6Z2U3)
  a 1,2-diacyl-sn-glycero-3-phospho-L-serine + H(+) = a 1,2-diacyl-sn-glycero-3-phosphoethanolamine + CO2 [RHEA:20828]
